Organism: Lotus japonicus
Source: MapMan bin assignment (MapMan store resource 543)

Genes assigned to this bin (1):
- lotjagi6g1v0300700

MapMan bin: Nutrient uptake > nitrogen assimilation > ammonium assimilation > glutamine synthetase activities > plastidial glutamine synthetase (GLN2)
Identifier: 25.1.4.1.2
Parent bin: Nutrient uptake > nitrogen assimilation > ammonium assimilation > glutamine synthetase activities
